Biotin biosynthesis in Yersinia enterocolitica sub enterocolitica 8081

Genome GCF_000009345.1 (Gammaproteobacteria); 6 of 8 orthologous groups present.

- UbiE, Ubiquinone/menaquinone biosynthesis C-methylase UbiE/MenG (COG2226): YE_RS01310 (WP_005165601.1, 251 aa), YE_RS04675 (WP_005173047.1, 239 aa), YE_RS08890 (WP_005170523.1, 286 aa), YE_RS09840 (WP_011816256.1, 244 aa), YE_RS12030 (WP_042661448.1, 266 aa), YE_RS13075 (WP_011816642.1, 3161 aa), YE_RS14525 (WP_005168075.1, 270 aa), YE_RS15995 (WP_011816922.1, 256 aa)
- BioF, 7-keto-8-aminopelargonate synthetase (COG0156; EC 2.3.1.47): YE_RS00370 (WP_005175931.1, 403 aa), YE_RS14530 (WP_005168073.1, 383 aa)
- BioA, Adenosylmethionine-8-amino-7-oxononanoate aminotransferase (COG0161; EC 2.6.1.62): YE_RS14540 (WP_011816798.1, 425 aa)
- BioD, Dethiobiotin synthetase (COG0132; EC 6.3.3.3): YE_RS10160 (WP_011816302.1, 222 aa), YE_RS14520 (WP_032912661.1, 237 aa)
- BioB, Biotin synthase (COG0502; EC 2.8.1.6): YE_RS14535 (WP_011816797.1, 350 aa)
- BirA2, Biotin-protein ligase (COG0340; EC 6.3.4.15): YE_RS01420 (WP_011815379.1, 319 aa)
Not found in this genome: CypX (COG2124), BioW (COG1424)
